Pathway: Oxidative phosphorylation - Methylorubrum extorquens DM4
KEGG pathway mdi00190
Organism: Methylorubrum extorquens DM4 (Prokaryotes > Bacteria > Alphaproteobacteria > Methylorubrum)
Derived from the reference map by orthology, which does not show that the pathway is active here.
Class: Metabolism > Energy metabolism

Reactions:
* Succinate + Quinone => Fumarate + Hydroquinone. Quinone + Succinate <=> Hydroquinone + Fumarate (R02164, EC 1.3.5.1). Catalysed by succinate dehydrogenase flavoprotein subunit: sdhA (METDI4593); succinate dehydrogenase iron-sulfur subunit: sdhB (METDI4595); succinate dehydrogenase cytochrome b subunit: sdhC (METDI4591); succinate dehydrogenase membrane anchor subunit: sdhD (METDI4592).
* Ubiquinone + NADH + H+ => Ubiquinol + NAD+. Ubiquinone + NADH + H+ + 4 H+ <=> Ubiquinol + NAD+ + 4 H+ (R11945, EC 7.1.1.2). Catalysed by NADH-quinone oxidoreductase subunit A: nuoA (METDI1566); NADH-quinone oxidoreductase subunit B: nuoB (METDI1565); NADH-quinone oxidoreductase subunit C: nuoC (METDI1564); NADH-quinone oxidoreductase subunit D: nuoD (METDI1563); NADH-quinone oxidoreductase subunit E: nuoE (METDI1562); NADH-quinone oxidoreductase subunit F: nuoF (METDI1561); NADH-quinone oxidoreductase subunit G: nuoG (METDI1560); NADH-quinone oxidoreductase subunit H: nuoH (METDI1559); NADH-quinone oxidoreductase subunit I: nuoI (METDI1558); NADH-quinone oxidoreductase subunit J: nuoJ (METDI1557); NADH-quinone oxidoreductase subunit K: nuoK (METDI1556); NADH-quinone oxidoreductase subunit L: nuoL (METDI1555); NADH-quinone oxidoreductase subunit M: nuoM (METDI1554); NADH-quinone oxidoreductase subunit N: nuoN (METDI1553).

Other genes on the map:
* ndh (METDI3397): respiratory NADH dehydrogenase 2; cupric reductase [K03885; EC 1.6.5.9]
* petA (METDI3272): Ubiquinol-cytochrome c reductase complex, iron-sulfur subunit (Rieske iron-sulfur protein) [K00411; EC 7.1.1.8]
* petB (METDI3273): Ubiquinol-cytochrome c reductase complex, cytochrome b subunit [K00412]
* petC (METDI3274): Ubiquinol-cytochrome c reductase complex, cytochrome c1 subunit [K00413]
* coxE (METDI4052): heme O synthase [K02257; EC 2.5.1.141]
* cyoD (METDI5338): cytochrome o ubiquinol oxidase, subunit IV [K02300]
* METDI0106: putative cytochrome oxidase subunit IV [K02277; EC 7.1.1.9]
* METDI0105: putative Cytochrome c oxidase, subunit III [K02276; EC 7.1.1.9]
* coxC (METDI4049): cytochrome c oxidase subunit III [K02276; EC 7.1.1.9]
* coxA (METDI0104): cytochrome c oxidase subunit I [K02274; EC 7.1.1.9]
* METDI0363: putative Cytochrome c oxidase, subunit I [K02274; EC 7.1.1.9]
* coxA (METDI4053): cytochrome c oxidase subunit I [K02274; EC 7.1.1.9]
* METDI4503: putative Cytochrome c oxidase, subunit I [K02274; EC 7.1.1.9]
* METDI0103: putative Cytochrome c oxidase, subunit II (coxB-like) [K02275; EC 7.1.1.9]
* METDI0364: putative cytochrome c oxidase, subunit II (cbaB) [K02275; EC 7.1.1.9]
* coxB (METDI4054): cytochrome c oxidase subunit II [K02275; EC 7.1.1.9]
* METDI4504: putative Cytochrome c oxidase, subunit II [K02275; EC 7.1.1.9]
* METDI4050: putative cytochrome-c oxidase assembly protein (coxG) [K02258]
* METDI2273: putative cytochrome c oxidase assembly protein [K02259; EC 1.17.99.9]
* cyoC (METDI5339): cytochrome o ubiquinol oxidase, subunit III [K02299]
* cyoB (METDI5340): cytochrome o ubiquinol oxidase, subunit I [K02298; EC 7.1.1.3]
* cyoA (METDI5341): cytochrome o ubiquinol oxidase subunit II [K02297; EC 7.1.1.3]
* cydA (METDI2010): cytochrome d terminal oxidase, polypeptide subunit I [K00425; EC 7.1.1.7]
* METDI2741: Putative cytochrome bd-quinol oxidase subunit I [K00425; EC 7.1.1.7]
* METDI4817: putative cytochrome bd-quinol oxidase subunit I (QxtA-like) [K00425; EC 7.1.1.7]
* qxtB (METDI0683): Cytochrome bd ubiquinol oxidase, subunit II [K00426; EC 7.1.1.7]
* cydB (METDI2011): cytochrome d terminal oxidase, polypeptide subunit II [K00426; EC 7.1.1.7]
* qxtB (METDI4816): cytochrome bd-quinol oxidase subunit II [K00426; EC 7.1.1.7]
* METDI2012: putative exported protein, putative cyd operon protein [K00424; EC 7.1.1.7]
* METDI0218: Putative cytochrome c, class I [K08738]
* cycA (METDI1067): Cytochrome c2 precursor [K08738]
* METDI2005: putative cytochrome c, class I [K08738]
* METDI3612: Cytochrome c, class I [K08738]
* atpA (METDI2132): ATP synthase F1 sector subunit alpha [K02111; EC 7.1.2.2, 7.2.2.1]
* atpD (METDI2130): ATP synthase F1 sector subunit beta [K02112; EC 7.1.2.2, 7.2.2.1]
* atpG (METDI2131): ATP synthase F1 sector gamma subunit [K02115]
* METDI2133: putative ATP synthase delta chain (atpH) [K02113]
* atpC (METDI2128): ATP synthase F1 sector epsilon subunit [K02114]
* atpB (METDI3963): Fo ATP synthase subunit A [K02108]
* METDI3960: putative F0F1 ATP synthase, subunit b (atpF) [K02109]
* METDI3961: putative F0F1 ATP synthase, subunit b (atpF) [K02109]
* atpE (METDI3962): ATP synthase F0 sector subunit c [K02110]
* ppa (METDI2842): inorganic pyrophosphatase [K01507; EC 3.6.1.1]
* ppk (METDI2833): polyphosphate kinase, component of RNA degradosome [K00937; EC 2.7.4.1]
* METDI1711: conserved hypothetical protein [K22468; EC 2.7.4.34]

Modules complete in this genome:
* Cytochrome bd ubiquinol oxidase (M00153)
* NADH:quinone oxidoreductase, prokaryotes (M00144)
* Succinate dehydrogenase, prokaryotes (M00149)
* Cytochrome bc1 complex respiratory unit (M00151)
* Cytochrome c oxidase, prokaryotes (M00155)
* Cytochrome o ubiquinol oxidase (M00417)
* F-type ATPase, prokaryotes and chloroplasts (M00157)
